# Cmklr1
Organism: Rattus norvegicus
Protein name: Chemerin-like receptor 1

Ligands in cell-cell communication lists:
Rarres2: listed by ConnectomeDB2025; inferred from the human pair; PMID 14530373, 14675762, 14701797, 27716822, 27742615